Organism: Strigamia maritima. Proteins placed by automatic annotation (unreviewed entries).

Sub-pathway: acetoacetyl-CoA from succinyl-CoA
Step 1 of 1: 3-oxoacid CoA-transferase (EC 2.8.3.5). Genes: SMAR015399 (T1JNH0)
  a 3-oxo acid + succinyl-CoA = a 3-oxoacyl-CoA + succinate [RHEA:24564]

Pathway: succinyl-CoA degradation (ketone metabolism) in Strigamia maritima.
